Transport, Outer Membrane Porin in Sphingomonas hengshuiensis WHSC 8
Subsystem of EMBL GEMs Sphingomonas hengshuiensis WHSC 8, a genome-scale metabolic model of Sphingomonas hengshuiensis WHSC 8. It holds 90 reactions and 3 genes.
The model file names no subsystems; reactions are grouped by the subsystem or pathway that their identifiers have in BiGG, VMH, KEGG or MetaCyc, so a group may be only a fragment of its pathway.

1. D Glycerate 2 phosphate transport via diffusion extracellular to periplasm
   D-Glycerate 2-phosphate [extracellular space] ⇌ D-Glycerate 2-phosphate [periplasm]
   Genes: WP_044329999.1

2. 3 hydroxyphenylacetic acid transport via diffusion extracellular to periplasm
   3 Hydroxyphenylacetic acid [extracellular space] ⇌ 3 Hydroxyphenylacetic acid [periplasm]
   Genes: WP_044329999.1 or WP_044331512.1

3. LalaDgluMdap (tripeptide) transport via diffusion (extracellular to periplasm)
   L-alanine-D-glutamate-meso-2,6-diaminoheptanedioate [extracellular space] ⇌ L-alanine-D-glutamate-meso-2,6-diaminoheptanedioate [periplasm]

4. 3 Phospho D glycerate transport via diffusion extracellular to periplasm
   3-Phospho-D-glycerate [extracellular space] ⇌ 3-Phospho-D-glycerate [periplasm]
   Genes: WP_044329999.1

5. LalaDgluMdapDala (pentapeptide) transport via diffusion (extracellular to periplasm)
   L-alanine-D-glutamate-meso-2,6-diaminoheptanedioate-D-alanine [extracellular space] ⇌ L-alanine-D-glutamate-meso-2,6-diaminoheptanedioate-D-alanine [periplasm]

6. Cisaconitat transport via diffusion extracellular to periplasm
   Cis-Aconitate [extracellular space] ⇌ Cis-Aconitate [periplasm]
   Genes: WP_044329999.1

7. Acetate transport via diffusion (extracellular to periplasm)
   Acetate [extracellular space] ⇌ Acetate [periplasm]
   Genes: WP_044335163.1

8. Adenine transport via diffusion (extracellular to periplasm)
   Adenine [extracellular space] ⇌ Adenine [periplasm]

9. Alpha-ketoglutarate transport via diffusion (extracellular to periplasm)
   2-Oxoglutarate [extracellular space] ⇌ 2-Oxoglutarate [periplasm]

10. D-alanyl-D-alanine (DalaDala) transport via diffusion (extracellular to periplasm)
   D-Alanyl-D-alanine [extracellular space] ⇌ D-Alanyl-D-alanine [periplasm]

11. L-arabinose transport via diffusion (extracellular to periplasm)
   L-Arabinose [extracellular space] ⇌ L-Arabinose [periplasm]

12. Arsenite transport via diffusion (extracellular to periplasm)
   Arsenite [extracellular space] ⇌ Arsenite [periplasm]

13. L-aspartate transport via diffusion (extracellular to periplasm)
   L-Aspartate [extracellular space] ⇌ L-Aspartate [periplasm]

14. Butanesulfonate transport via diffusion (extracellular to periplasm)
   Butanesulfonate [extracellular space] ⇌ Butanesulfonate [periplasm]
   Genes: WP_044335163.1

15. Butyrate transport via diffusion (extracellular to periplasm)
   Butyrate (n-C4:0) [extracellular space] ⇌ Butyrate (n-C4:0) [periplasm]
   Genes: WP_044335163.1

16. Calcium (Ca+2) transport via diffusion (extracellular to periplasm), EC 3.6.3.8
   Calcium [extracellular space] ⇌ Calcium [periplasm]
   Genes: WP_044335163.1

17. Cadmium (Cd+2) transport via diffusion (extracellular to periplasm)
   Cadmium [extracellular space] ⇌ Cadmium [periplasm]
   Genes: WP_044335163.1

18. Cellobiose transport transport via diffusion extracellular to periplasm
   Cellobiose [extracellular space] ⇌ Cellobiose [periplasm]
   Genes: WP_044329999.1 or WP_044331512.1

19. Cellobiose transport via permease
   Cellobiose [periplasm] → Cellobiose [cytosol]

20. Chloride (Cl-1) transport via diffusion (extracellular to periplasm)
   Chloride [extracellular space] ⇌ Chloride [periplasm]
   Genes: WP_044335163.1

21. CO2 transport via diffusion (extracellular to periplasm)
   CO2 [extracellular space] ⇌ CO2 [periplasm]
   Genes: WP_044335163.1

22. Cobalt (Co+2) transport via diffusion (extracellular to periplasm)
   Co2+ [extracellular space] ⇌ Co2+ [periplasm]
   Genes: WP_044335163.1

23. Cytosine transport via diffusion (extracellular to periplasm)
   Cytosine [extracellular space] ⇌ Cytosine [periplasm]

24. L-cysteine transport via diffusion (extracellular to periplasm)
   L-Cysteine [extracellular space] ⇌ L-Cysteine [periplasm]

25. D-arabinose transport via diffusion (extracellular to periplasm)
   D Arabinose [extracellular space] ⇌ D Arabinose [periplasm]
   Genes: WP_044329999.1 or WP_044331512.1

26. Decanoate transport via diffusion (extracellular to periplasm)
   Decanoate (n-C10:0) [extracellular space] ⇌ Decanoate (n-C10:0) [periplasm]

27. Ethanesulfonate transport via diffusion (extracellular to periplasm)
   Ethanesulfonate [extracellular space] ⇌ Ethanesulfonate [periplasm]
   Genes: WP_044335163.1

28. Ethanol transport via diffusion (extracellular to periplasm)
   Ethanol [extracellular space] ⇌ Ethanol [periplasm]
   Genes: WP_044335163.1

29. Iron (II) transport via diffusion (extracellular to periplasm)
   Fe2+ [extracellular space] ⇌ Fe2+ [periplasm]
   Genes: WP_044335163.1

30. Iron (III) transport via diffusion (extracellular to periplasm)
   Fe3+ [extracellular space] ⇌ Fe3+ [periplasm]
   Genes: WP_044335163.1

31. Formamide transport via diffusion extracellular to periplasm
   Formamide [extracellular space] ⇌ Formamide [periplasm]
   Genes: WP_044329999.1

32. Formate transport via diffusion (extracellular to periplasm)
   Formate [extracellular space] ⇌ Formate [periplasm]
   Genes: WP_044335163.1

33. L-fucose transport via diffusion (extracellular to periplasm)
   L-Fucose [extracellular space] ⇌ L-Fucose [periplasm]

34. Fumarate transport via diffusion (extracellular to periplasm)
   Fumarate [extracellular space] ⇌ Fumarate [periplasm]

35. Glycero-3-phosphoethanolamine transport via diffusion (extracellular to periplasm)
   Sn-Glycero-3-phosphoethanolamine [extracellular space] ⇌ Sn-Glycero-3-phosphoethanolamine [periplasm]

36. L-galactonate transport via diffusion (extracellular to periplasm)
   L-Galactonate [extracellular space] ⇌ L-Galactonate [periplasm]

37. D-galactose transport via diffusion (extracellular to periplasm)
   D-Galactose [extracellular space] ⇌ D-Galactose [periplasm]

38. D-galacturonate transport via diffusion (extracellular to periplasm)
   D-Galacturonate [extracellular space] ⇌ D-Galacturonate [periplasm]
   Genes: WP_044335163.1

39. Glucose transport via diffusion (extracellular to periplasm)
   D-Glucose [extracellular space] ⇌ D-Glucose [periplasm]

40. D-glucuronat transport via diffusion (extracellular to periplasm)
   D-Glucuronate [extracellular space] ⇌ D-Glucuronate [periplasm]
   Genes: WP_044335163.1

41. Glycine betaine transport via diffusion (extracellular to periplasm)
   Glycine betaine [extracellular space] ⇌ Glycine betaine [periplasm]

42. Glycerol-3-phosphate transport via diffusion (extracellular to periplasm)
   Glycerol 3-phosphate [extracellular space] ⇌ Glycerol 3-phosphate [periplasm]

43. Glycerol transport via diffusion (extracellular to periplasm)
   Glycerol [extracellular space] ⇌ Glycerol [periplasm]
   Genes: WP_044335163.1

44. H2O transport via diffusion (extracellular to periplasm)
   H2O [extracellular space] ⇌ H2O [periplasm]
   Genes: WP_044335163.1 (can also be spontaneous)

45. H2s transport via diffusion (extracellular to periplasm)
   Hydrogen sulfide [extracellular space] ⇌ Hydrogen sulfide [periplasm]

46. Hydrogen transport via diffusion (extracellular to periplasm)
   H2 [extracellular space] ⇌ H2 [periplasm]
   Genes: WP_044335163.1

47. Proton transport via diffusion (extracellular to periplasm)
   H+ [extracellular space] ⇌ H+ [periplasm]
   Genes: WP_044335163.1

48. Hypoxanthine transport via diffusion (extracellular to periplasm)
   Hypoxanthine [extracellular space] ⇌ Hypoxanthine [periplasm]
   Genes: WP_044335163.1

49. Citrate transport via diffusion extracellular to periplasm
   Isocitrate [extracellular space] ⇌ Isocitrate [periplasm]
   Genes: WP_044329999.1

50. L-isoleucine transport via diffusion (extracellular to periplasm)
   L-Isoleucine [extracellular space] ⇌ L-Isoleucine [periplasm]
   Genes: WP_044335163.1

51. Indole transport via diffusion (extracellular to periplasm)
   Indole [extracellular space] ⇌ Indole [periplasm]

52. Isethionate transport via diffusion (extracellular to periplasm)
   Isethionic acid [extracellular space] ⇌ Isethionic acid [periplasm]
   Genes: WP_044335163.1

53. Potassium transport via diffusion (extracellular to periplasm)
   Potassium [extracellular space] ⇌ Potassium [periplasm]
   Genes: WP_044335163.1

54. L-alanyl-D-glutamate transport via diffusion (extracellular to periplasm)
   L-alanine-D-glutamate [extracellular space] ⇌ L-alanine-D-glutamate [periplasm]

55. L-alanyl-L-glutamate transport via diffusion (extracellular to periplasm)
   L-alanine-L-glutamate [extracellular space] ⇌ L-alanine-L-glutamate [periplasm]

56. L-leucine transport via diffusion (extracellular to periplasm)
   L-Leucine [extracellular space] ⇌ L-Leucine [periplasm]
   Genes: WP_044335163.1

57. L-lysine transport via diffusion (extracellular to periplasm)
   L-Lysine [extracellular space] ⇌ L-Lysine [periplasm]
   Genes: WP_044335163.1

58. Melibiose transport via diffusion (extracellular to periplasm)
   Melibiose [extracellular space] ⇌ Melibiose [periplasm]

59. Methanol transport via diffusion (extracellular to periplasm)
   Methanol [extracellular space] ⇌ Methanol [periplasm]
   Genes: WP_044335163.1

60. Magnesium (Mg+2) transport via diffusion (extracellular to periplasm)
   Magnesium [extracellular space] ⇌ Magnesium [periplasm]
   Genes: WP_044335163.1

61. Manganese (Mn+2) transport via diffusion (extracellular to periplasm)
   Mn2+ [extracellular space] ⇌ Mn2+ [periplasm]
   Genes: WP_044335163.1

62. Molybdate transport via diffusion (extracellular to periplasm)
   Molybdate [extracellular space] ⇌ Molybdate [periplasm]
   Genes: WP_044335163.1

63. Methanesulfonate transport via diffusion (extracellular to periplasm)
   Methanesulfonate [extracellular space] ⇌ Methanesulfonate [periplasm]
   Genes: WP_044335163.1

64. Sodium transport via diffusion (extracellular to periplasm)
   Sodium [extracellular space] ⇌ Sodium [periplasm]
   Genes: WP_044335163.1

65. Ammonia transport via diffusion (extracellular to periplasm)
   Ammonium [extracellular space] ⇌ Ammonium [periplasm]
   Genes: WP_044335163.1 (can also be spontaneous)

66. Nickel transport via diffusion (extracellular to periplasm)
   Nickel [extracellular space] ⇌ Nickel [periplasm]
   Genes: WP_044335163.1

67. Nitrite transport via diffusion (extracellular to periplasm)
   Nitrite [extracellular space] ⇌ Nitrite [periplasm]
   Genes: WP_044335163.1

68. Nitrate transport via diffusion (extracellular to periplasm)
   Nitrate [extracellular space] ⇌ Nitrate [periplasm]
   Genes: WP_044335163.1

69. Oxaloacetate transport via diffusion extracellular to periplasm, EC 5.3.2.2
   Oxaloacetate [extracellular space] ⇌ Oxaloacetate [periplasm]
   Genes: WP_044329999.1

70. Octanoate transport via diffusion (extracellular to periplasm)
   Octanoate (n-C8:0) [extracellular space] ⇌ Octanoate (n-C8:0) [periplasm]

71. Orotate transport via diffusion (extracellular to periplasm)
   Orotate [extracellular space] ⇌ Orotate [periplasm]

72. Phosphate transport via diffusion (extracellular to periplasm)
   Phosphate [extracellular space] ⇌ Phosphate [periplasm]
   Genes: WP_044335163.1

73. Propionate transport via diffusion
   Propionate (n-C3:0) [extracellular space] ⇌ Propionate (n-C3:0) [periplasm]
   Genes: WP_044335163.1

74. Phosphonate transport via diffusion (extracellular to periplasm)
   Phosphonate [extracellular space] ⇌ Phosphonate [periplasm]

75. L-Prolinylglycine transport via diffusion (extracellular to periplasm)
   L-Prolinylglycine [extracellular space] ⇌ L-Prolinylglycine [periplasm]

76. Pyruvate transport via diffusion (extracellular to periplasm)
   Pyruvate [extracellular space] ⇌ Pyruvate [periplasm]
   Genes: WP_044335163.1

77. Raffinose transport transport via diffusion extracellular to periplasm
   Raffinose [extracellular space] ⇌ Raffinose [periplasm]
   Genes: WP_044329999.1 or WP_044331512.1

78. Ribose transport via diffusion (extracellular to periplasm)
   D-Ribose [extracellular space] ⇌ D-Ribose [periplasm]

79. Salicin transport transport via diffusion extracellular to periplasm
   Salicin [extracellular space] ⇌ Salicin [periplasm]
   Genes: WP_044329999.1 or WP_044331512.1

80. Shikimate transport via diffusion (extracellular to periplasm)
   Shikimate [extracellular space] ⇌ Shikimate [periplasm]

81. Sulfite transport via diffusion (extracellular to periplasm)
   Sulfite [extracellular space] ⇌ Sulfite [periplasm]
   Genes: WP_044335163.1

82. Sulfate transport via diffusion (extracellular to periplasm)
   Sulfate [extracellular space] ⇌ Sulfate [periplasm]
   Genes: WP_044335163.1

83. Succinate transport via diffusion (extracellular to periplasm)
   Succinate [extracellular space] ⇌ Succinate [periplasm]

84. Sulfoaceate transport via diffusion (extracellular to periplasm)
   Sulfoacetate [extracellular space] ⇌ Sulfoacetate [periplasm]
   Genes: WP_044335163.1

85. Taurine transport via diffusion (extracellular to periplasm)
   Taurine [extracellular space] ⇌ Taurine [periplasm]
   Genes: WP_044335163.1

86. Tetrathionate transport via diffusion extracellular to periplasm
   Tetrathionate [extracellular space] ⇌ Tetrathionate [periplasm]
   Genes: WP_044329999.1

87. Thiosulfate transport via diffusion (extracellular to periplasm)
   Thiosulfate [extracellular space] ⇌ Thiosulfate [periplasm]
   Genes: WP_044335163.1

88. L-valine transport via diffusion (extracellular to periplasm)
   L-Valine [extracellular space] ⇌ L-Valine [periplasm]
   Genes: WP_044335163.1

89. D-xylose transport via diffusion (extracellular to periplasm)
   D-Xylose [extracellular space] ⇌ D-Xylose [periplasm]

90. Zinc (Zn+2) transport via diffusion (extracellular to periplasm)
   Zinc [extracellular space] ⇌ Zinc [periplasm]
   Genes: WP_044335163.1